Aromatic Compounds Degradation, B Ketoadipate pathway in Segniliparus rugosus ATCC BAA 974
Subsystem of EMBL GEMs Segniliparus rugosus ATCC BAA 974, a genome-scale metabolic model of Segniliparus rugosus ATCC BAA 974. It holds 4 reactions and 4 genes.
The model file names no subsystems; reactions are grouped by the subsystem or pathway that their identifiers have in BiGG, VMH, KEGG or MetaCyc, so a group may be only a fragment of its pathway.

1. 4 hydroxybenzoate NADPHoxygen oxidoreductase  3 hydroxylating, EC 1.14.13.33
   4-Hydroxybenzoate + H+ + Nicotinamide adenine dinucleotide phosphate - reduced + O2 => H2O + Nicotinamide adenine dinucleotide phosphate + 3,4-Dihydroxybenzoate  (cytosol)
   Genes: WP_007468905.1

2. Protocatechuate 3 4 dioxygenase, EC 1.13.11.3
   O2 + 3,4-Dihydroxybenzoate => 2 H+ + Cis,cis-Butadiene-1,2,4-tricarboxylate  (cytosol)

3. MUCCY kt, EC 5.5.1.2
   H+ + Cis,cis-Butadiene-1,2,4-tricarboxylate => 4-Carboxymuconolactone  (cytosol)
   Genes: WP_021030303.1

4. 3-oxoadipate enol-lactone hydrolase, EC 3.1.1.24
   H2O + 5-Oxo-4,5-dihydrofuran-2-acetate => H+ + 3-Oxoadipate  (cytosol)
   Genes: WP_007470219.1 or WP_051357197.1